Organism: Maribacter stanieri. Proteins placed by automatic annotation (unreviewed entries).

Sub-pathway: acetyl-CoA from acetate
Step 1 of 2: acetate kinase (EC 2.7.2.1). Genes: ackA (SAMN04488010_2745, A0A1I6JH55)
  acetate + ATP = acetyl phosphate + ADP [RHEA:11352]
Step 2 of 2: phosphate acetyltransferase (EC 2.3.1.8). Genes: SAMN04488010_2744 (A0A1I6JHH1)
  acetyl-CoA + phosphate = acetyl phosphate + CoA [RHEA:19521]

Pathway: acetyl-CoA biosynthesis (metabolic intermediate biosynthesis) in Maribacter stanieri.
